Pathway: Pentose and glucuronate interconversions - Deinococcus taeanensis
KEGG pathway dtae00040
Organism: Deinococcus taeanensis (Prokaryotes > Bacteria > Deinococcota > Deinococcus)
Projected from a reference pathway through KEGG orthologs, so not all of it need apply to this organism.
Class: Metabolism > Carbohydrate metabolism

## Reactions
* UDP-glucose <=> UDP-glucuronate. UDP-glucose + H2O + 2 NAD+ <=> UDP-glucuronate + 2 NADH + 2 H+ (R00286, EC 1.1.1.22). Catalysed by UDPglucose 6-dehydrogenase: LAJ19_14230.
* Xylitol <=> D-Xylulose. Xylitol + NAD+ <=> D-Xylulose + NADH + H+ (R01896, EC 1.1.1.14). Catalysed by L-iditol 2-dehydrogenase: LAJ19_18025, LAJ19_19150.
* D-Xylulose <=> D-Xylulose 5-phosphate. ATP + D-Xylulose <=> ADP + D-Xylulose 5-phosphate (R01639, EC 2.7.1.17). Catalysed by xylulokinase: xylB (LAJ19_11940), LAJ19_14745, LAJ19_18030.
* L-Xylulose <=> L-Xylulose 1-phosphate. ATP + L-Xylulose <=> ADP + L-Xylulose 1-phosphate (R01902, EC 2.7.1.5). Catalysed by rhamnulokinase: LAJ19_15635.
* L-Xylulose <=> L-Lyxose (R01906, EC 5.3.1.-). Catalysed by L-rhamnose isomerase / sugar isomerase: rhaI (LAJ19_15645).
* 2,5-Dioxopentanoate => 2-Oxoglutarate. 2,5-Dioxopentanoate + NADP+ + H2O <=> 2-Oxoglutarate + NADPH + H+ (R00264, EC 1.2.1.26). Catalysed by 2,5-dioxopentanoate dehydrogenase: LAJ19_15820.
* D-Xylose <=> D-Xylulose (R01432, EC 5.3.1.5). Catalysed by xylose isomerase: xylA (LAJ19_11935).
* D-Ribulose 5-phosphate <=> D-Xylulose 5-phosphate (R01529, EC 5.1.3.1). Catalysed by ribulose-phosphate 3-epimerase: rpe (LAJ19_04205).
* D-Ribulose <=> D-Ribulose 5-phosphate. ATP + D-Ribulose <=> ADP + D-Ribulose 5-phosphate (R01526, EC 2.7.1.16). Catalysed by L-ribulokinase: LAJ19_19130.
* L-Arabinose <=> L-Ribulose (R01761, EC 5.3.1.4). Catalysed by L-arabinose isomerase: araA (LAJ19_19140).
* L-Ribulose <=> L-Ribulose 5-phosphate. ATP + L-Ribulose <=> ADP + L-Ribulose 5-phosphate (R02439, EC 2.7.1.16). Catalysed by L-ribulokinase: LAJ19_19130.
* L-Ribulose 5-phosphate <=> D-Xylulose 5-phosphate (R05850, EC 5.1.3.4). Catalysed by L-ribulose-5-phosphate 4-epimerase: LAJ19_19135.
